Organism: Sequoiadendron giganteum
Source: MapMan bin assignment (PLAZA 5.0)

Genes assigned to this bin (2):
- SEGI_17182
- SEGI_09210

MapMan bin: Protein biosynthesis > organelle machinery > mitochondrial ribosome > small ribosomal subunit proteome > component mtRPS16
Identifier: 17.7.1.2.14
Parent bin: Protein biosynthesis > organelle machinery > mitochondrial ribosome > small ribosomal subunit proteome
